Organism: Facklamia hominis CCUG 36813. Proteins placed by automatic annotation (unreviewed entries).

Sub-pathway: (S)-malate from fumarate
Step 1 of 1: fumarate hydratase (EC 4.2.1.2). Genes: fumC (HMPREF9706_01301, K1LKB9)
  (S)-malate = fumarate + H2O [RHEA:12460]

Pathway: tricarboxylic acid cycle (carbohydrate metabolism) in Facklamia hominis CCUG 36813.
